L-tryptophan biosynthesis in Candidatus Macondimonas diazotrophica

Class: Amino-acid biosynthesis. Proteins placed by automatic annotation (unreviewed entries).

Sub-pathway: L-tryptophan from chorismate
Step 1 of 5: anthranilate synthase (EC 4.1.3.27). Genes: trpE (E4680_02770, A0A4Z0FC65)
  chorismate + L-glutamine = anthranilate + pyruvate + L-glutamate + H(+) [RHEA:21732]
Step 3 of 5: phosphoribosylanthranilate isomerase (EC 5.3.1.24). Genes: trpF (E4680_09325, A0A4Z0FA27)
  N-(5-phospho-beta-D-ribosyl)anthranilate = 1-(2-carboxyphenylamino)-1-deoxy-D-ribulose 5-phosphate [RHEA:21540]
Step 5 of 5: tryptophan synthase (EC 4.2.1.20). Genes: trpA (E4680_09315, A0A4Z0F7C8), trpB (E4680_09320, A0A4Z0F9E6)
  (1S,2R)-1-C-(indol-3-yl)glycerol 3-phosphate + L-serine = D-glyceraldehyde 3-phosphate + L-tryptophan + H2O [RHEA:10532]
